S-adenosyl-L-methionine biosynthesis in Ictalurus punctatus

Class: Amino-acid biosynthesis. Proteins placed by automatic annotation (unreviewed entries).

Sub-pathway: S-adenosyl-L-methionine from L-methionine
Step 1 of 1: methionine adenosyltransferase (EC 2.5.1.6). Genes: Mat2a (W5U5X0), MAT2A (W5U8V1), mat1a (A0A2D0QNM2), mat2al (A0A2D0SM35), mat2aa (A0A2D0SR79)
  L-methionine + ATP + H2O = S-adenosyl-L-methionine + phosphate + diphosphate [RHEA:21080]

Not placed at a step:
Other members. Genes: MAT2B (E3TF31), mat2b (W5UL83), mat2ab (A0A2D0PMP3)
